One subsystem of EMBL GEMs Planococcus kocurii ATCC 43650, a genome-scale metabolic model of Planococcus kocurii ATCC 43650: 97 reactions and 105 genes.
The model file names no subsystems; reactions are grouped by the subsystem or pathway that their identifiers have in BiGG, VMH, KEGG or MetaCyc, so a group may be only a fragment of its pathway.

reaction | equation | compartment | EC | gene rule | PMID
2  hydroxymethyl phenol transport inout via proton symport | H+ [extracellular space] + 2 Hydroxymethyl phenol [extracellular space] ⇌ H+ [cytosol] + 2 Hydroxymethyl phenol [cytosol] | several | - | - | -
2 Phosphoglycolate transport inout via proton symport | H+ [extracellular space] + 2-Phosphoglycolate [extracellular space] ⇌ 2-Phosphoglycolate [cytosol] + H+ [cytosol] | several | - | - | -
3  AMP transport inout via proton symport | 3'-AMP [extracellular space] + H+ [extracellular space] ⇌ H+ [cytosol] + 3'-AMP [cytosol] | several | - | - | -
3  CMP transport in via proton symport | 3'-cmp [extracellular space] + H+ [extracellular space] ⇌ H+ [cytosol] + 3'-cmp [cytosol] | several | - | - | -
Guanosine 3  phsophate transport inout via proton symport | 3'-GMP [extracellular space] + H+ [extracellular space] ⇌ H+ [cytosol] + 3'-GMP [cytosol] | several | - | - | -
3  UMP transport in via proton symport | 3'-UMP [extracellular space] + H+ [extracellular space] ⇌ H+ [cytosol] + 3'-UMP [cytosol] | several | - | - | -
L arabinitol transport via passive diffusion | L Arabinitol [extracellular space] ⇌ L Arabinitol [cytosol] | several | - | - | -
4 aminobenzoate extracellular to cytosol | 4-Aminobenzoate [extracellular space] ⇌ 4-Aminobenzoate [cytosol] | several | - | - | -
Acetoin transport via ABC system | ATP [cytosol] + H2O [cytosol] + R Acetoin [extracellular space] → ADP [cytosol] + H+ [cytosol] + Phosphate [cytosol] + R Acetoin [cytosol] | several | - | - | -
L-arabinose transport via ABC system | ATP [cytosol] + H2O [cytosol] + L-Arabinose [extracellular space] → ADP [cytosol] + L-Arabinose [cytosol] + H+ [cytosol] + Phosphate [cytosol] | several | 3.6.3.17 | WP_058386271.1 and WP_058386272.1 and WP_082707576.1 | -
Arbutin transport via PEPPyr PTS | Phosphoenolpyruvate [cytosol] + Arbutin [extracellular space] → Arbutin 6-phosphate [cytosol] + Pyruvate [cytosol] | several | - | - | -
L asparagine reversible transport via proton symport | L-Asparagine [extracellular space] + H+ [extracellular space] ⇌ L-Asparagine [cytosol] + H+ [cytosol] | several | - | - | -
L aspartate reversible transport via proton symport | L-Aspartate [extracellular space] + H+ [extracellular space] ⇌ L-Aspartate [cytosol] + H+ [cytosol] | several | - | WP_058383986.1 | -
Beta Alanine transport in via proton symport | Beta-Alanine [extracellular space] + H+ [extracellular space] → Beta-Alanine [cytosol] + H+ [cytosol] | several | - | WP_058385154.1 | -
Calcium transport inout via proton antiporter | Calcium [cytosol] + H+ [extracellular space] ⇌ H+ [cytosol] + Calcium [extracellular space] | several | - | WP_058386125.1 | -
Cadmium transport out via ABC system | ATP [cytosol] + Cadmium [cytosol] + H2O [cytosol] → ADP [cytosol] + H+ [cytosol] + Phosphate [cytosol] + Cadmium [extracellular space] | several | 3.6.3.46 | WP_058386016.1 | -
Cadminum transport out via antiport | Cadmium [cytosol] + H+ [extracellular space] + Potassium [extracellular space] → H+ [cytosol] + Potassium [cytosol] + Cadmium [extracellular space] | several | - | WP_058386616.1 | -
Choline transport via ABC system | ATP [cytosol] + H2O [cytosol] + Choline [extracellular space] → ADP [cytosol] + Choline [cytosol] + H+ [cytosol] + Phosphate [cytosol] | several | - | WP_058386438.1 and WP_058386590.1 | -
Choline sulfate transport in via ABC system | ATP [cytosol] + H2O [cytosol] + Choline sulfate [extracellular space] → ADP [cytosol] + H+ [cytosol] + Phosphate [cytosol] + Choline sulfate [cytosol] | several | - | - | -
Citrate transport in via Ni complex | Citrate [extracellular space] + H+ [extracellular space] + Nickel [extracellular space] → Citrate [cytosol] + H+ [cytosol] + Nickel [cytosol] | several | - | - | -
Cobalt transport via ABC system | ATP [cytosol] + H2O [cytosol] + Co2+ [extracellular space] → ADP [cytosol] + Co2+ [cytosol] + H+ [cytosol] + Phosphate [cytosol] | several | - | (WP_058385266.1 and WP_058386892.1) or (WP_058386710.1 and WP_058386711.1 and WP_058386712.1) | -
Copper export via ATPase | ATP [cytosol] + Cu2+ [cytosol] + H2O [cytosol] → ADP [cytosol] + H+ [cytosol] + Phosphate [cytosol] + Cu2+ [extracellular space] | several | 3.6.3.4 | WP_058384108.1 or WP_058386391.1 | -
Cytidine transport in via proton symport | Cytidine [extracellular space] + H+ [extracellular space] → Cytidine [cytosol] + H+ [cytosol] | several | - | WP_058384162.1 | -
Diacetyl transport out via proton antiport | H+ [extracellular space] + Diacetyl [cytosol] → H+ [cytosol] + Diacetyl [extracellular space] | several | - | - | -
D-alanine transport via proton symport | D-Alanine [extracellular space] + H+ [extracellular space] ⇌ D-Alanine [cytosol] + H+ [cytosol] | several | - | WP_058384494.1 or WP_058384561.1 or WP_058385154.1 or WP_058386018.1 | -
Dextrin transport in via proton symport | H+ [extracellular space] + Dextrin [extracellular space] → H+ [cytosol] + Dextrin [cytosol] | several | - | - | -
Dihydroxyacetone transport via facilitated diffusion | Dihydroxyacetone [extracellular space] ⇌ Dihydroxyacetone [cytosol] | several | - | - | -
Dipeptide transport via ABC system  cgly | ATP [cytosol] + H2O [cytosol] + Cys-Gly [extracellular space] → ADP [cytosol] + Cys-Gly [cytosol] + H+ [cytosol] + Phosphate [cytosol] | several | - | WP_058384743.1 and WP_058386638.1 and WP_058386639.1 and WP_058386640.1 | -
D-serine transport via proton symport | H+ [extracellular space] + D-Serine [extracellular space] ⇌ H+ [cytosol] + D-Serine [cytosol] | several | - | WP_058385154.1 or WP_058386018.1 | -
Iron (II) transport via ABC system | ATP [cytosol] + H2O [cytosol] + Fe2+ [extracellular space] → ADP [cytosol] + Fe2+ [cytosol] + H+ [cytosol] + Phosphate [cytosol] | several | - | WP_058386809.1 | -
Ferric iron uptake, plasma membrane | Fe3+ [extracellular space] → Fe3+ [cytosol] | several | - | WP_058386162.1 and WP_058386163.1 and WP_058386164.1 | -
Iron  III  dicitrate transport via ABC system | ATP [cytosol] + H2O [cytosol] + 2 Citrate [extracellular space] + Fe3+ [extracellular space] → ADP [cytosol] + 2 Citrate [cytosol] + Fe3+ [cytosol] + H+ [cytosol] + Phosphate [cytosol] | several | - | WP_058385100.1 and WP_058385101.1 and WP_082707558.1 | -
D-fructose transport via PEP:Pyr PTS | Phosphoenolpyruvate [cytosol] + D-Fructose [extracellular space] → D-Fructose 1-phosphate [cytosol] + Pyruvate [cytosol] | several | - | WP_058385360.1 or (WP_058385092.1 and WP_058385356.1 and WP_058385360.1) | -
D-fructose transport in via proton symport (periplasm) | D-Fructose [periplasm] + H+ [periplasm] → D-Fructose [cytosol] + H+ [cytosol] | several | - | WP_058383981.1 | -
D galactose transport in via proton symport | D-Galactose [extracellular space] + H+ [extracellular space] → D-Galactose [cytosol] + H+ [cytosol] | several | - | WP_058383981.1 | -
Galactitol transport via PEP:Pyr PTS | Phosphoenolpyruvate [cytosol] + Galactitol [extracellular space] → Galactitol 1-phosphate [cytosol] + Pyruvate [cytosol] | several | - | - | -
D-galacturonate transport via proton symport, reversible | D-Galacturonate [extracellular space] + H+ [extracellular space] ⇌ D-Galacturonate [cytosol] + H+ [cytosol] | several | - | WP_058385794.1 | -
D gluconate transport via proton symport | H+ [extracellular space] + D Gluconate [extracellular space] → H+ [cytosol] + D Gluconate [cytosol] | several | - | - | -
D-gluconate transport via proton symport, reversible | D-Gluconate [extracellular space] + H+ [extracellular space] ⇌ D-Gluconate [cytosol] + H+ [cytosol] | several | - | WP_058383990.1 | -
D-glucose transport via PEP:Pyr PTS | Phosphoenolpyruvate [cytosol] + D-Glucose [extracellular space] → D-Glucose 6-phosphate [cytosol] + Pyruvate [cytosol] | several | - | WP_058383932.1 and WP_058385092.1 and WP_058385356.1 | -
D-glucuronate transport via proton symport, reversible | D-Glucuronate [extracellular space] + H+ [extracellular space] ⇌ D-Glucuronate [cytosol] + H+ [cytosol] | several | - | WP_058385794.1 | -
L-glutamine transport via ABC system | ATP [cytosol] + H2O [cytosol] + L-Glutamine [extracellular space] → ADP [cytosol] + L-Glutamine [cytosol] + H+ [cytosol] + Phosphate [cytosol] | several | 3.6.3.21 | (WP_058384403.1 and WP_058384404.1 and WP_058386841.1) or (WP_058386507.1 and WP_058386508.1 and WP_058386643.1) | -
L-glutamate transport via ABC system | ATP [cytosol] + H2O [cytosol] + L-Glutamate [extracellular space] → ADP [cytosol] + L-Glutamate [cytosol] + H+ [cytosol] + Phosphate [cytosol] | several | 3.6.3.21 | WP_058386506.1 and WP_058386507.1 | -
L glutamate transport via proton symport  reversible | L-Glutamate [extracellular space] + H+ [extracellular space] ⇌ L-Glutamate [cytosol] + H+ [cytosol] | several | - | WP_058383986.1 or WP_058384297.1 or WP_058386264.1 | -
Na+/glutamate symport | L-Glutamate [extracellular space] + Sodium [extracellular space] → L-Glutamate [cytosol] + Sodium [cytosol] | several | - | WP_058384297.1 | -
Glycine betaine transport via ABC system | ATP [cytosol] + H2O [cytosol] + Glycine betaine [extracellular space] → ADP [cytosol] + Glycine betaine [cytosol] + H+ [cytosol] + Phosphate [cytosol] | several | - | (WP_058386438.1 and WP_058386590.1) or (WP_058384215.1 and WP_058384216.1 and WP_058384217.1) | -
Glycine betaine transport via proton symport, reversible | Glycine betaine [extracellular space] + H+ [extracellular space] ⇌ Glycine betaine [cytosol] + H+ [cytosol] | several | - | WP_058385891.1 or WP_058386503.1 or WP_058386535.1 | -
Hexadecanoate transport via proton symport | H+ [periplasm] + Hexadecanoate (n-C16:0) [periplasm] → H+ [cytosol] + Hexadecanoate (n-C16:0) [cytosol] | several | - | WP_058385352.1 | -
Hexanesulfonate transport via ABC system | ATP [cytosol] + H2O [cytosol] + Hexanesulfonate [extracellular space] → ADP [cytosol] + H+ [cytosol] + Phosphate [cytosol] + Hexanesulfonate [cytosol] | several | - | - | -
Mercury transport | Hg2+ [extracellular space] ⇌ Hg2+ [cytosol] | several | - | WP_058386390.1 | -
Hydroquinone transport inout via proton symport | H+ [extracellular space] + Hydroquinone [extracellular space] ⇌ H+ [cytosol] + Hydroquinone [cytosol] | several | - | - | -
L isoleucine reversible transport via proton symport | H+ [extracellular space] + L-Isoleucine [extracellular space] ⇌ H+ [cytosol] + L-Isoleucine [cytosol] | several | - | WP_058384692.1 or WP_058386627.1 | -
Potassium ABC transporter | ATP [cytosol] + H2O [cytosol] + Potassium [extracellular space] → ADP [cytosol] + H+ [cytosol] + Potassium [cytosol] + Phosphate [cytosol] | several | 3.6.3.12 | WP_058384118.1 and WP_058384119.1 and WP_058384120.1 | -
Potassium transport via uniport (facilitated diffusion) | Potassium [extracellular space] → Potassium [cytosol] | several | - | WP_058384982.1 | -
Lactose transport via ABC system (import) | ATP [cytosol] + H2O [cytosol] + Lactose [extracellular space] → ADP [cytosol] + H+ [cytosol] + Lactose [cytosol] + Phosphate [cytosol] | several | - | WP_058386222.1 and WP_058386223.1 and WP_058386224.1 | -
L leucine reversible transport via proton symport | H+ [extracellular space] + L-Leucine [extracellular space] ⇌ H+ [cytosol] + L-Leucine [cytosol] | several | - | WP_058384692.1 or WP_058386627.1 | -
D malate transport in via proton symport | H+ [extracellular space] + D-Malate [extracellular space] → H+ [cytosol] + D-Malate [cytosol] | several | - | - | -
Malate HNa lactate antiporter | L-Lactate [cytosol] + Sodium [cytosol] + 2 H+ [extracellular space] + L-Malate [extracellular space] → 2 H+ [cytosol] + L-Malate [cytosol] + L-Lactate [extracellular space] + Sodium [extracellular space] | several | - | WP_058386121.1 | -
MALTHPabc | ATP [cytosol] + H2O [cytosol] + Maltoheptaose [extracellular space] → ADP [cytosol] + H+ [cytosol] + Maltoheptaose [cytosol] + Phosphate [cytosol] | several | - | - | -
L-methionine transport via ABC system | ATP [cytosol] + H2O [cytosol] + L-Methionine [extracellular space] → ADP [cytosol] + H+ [cytosol] + L-Methionine [cytosol] + Phosphate [cytosol] | several | - | (WP_058384341.1 and WP_058384342.1 and WP_058384343.1) or (WP_058385878.1 and WP_058385879.1 and WP_058385880.1) | -
L methionine S oxide transport via ABC system | ATP [cytosol] + H2O [cytosol] + L Methionine S oxide [extracellular space] → ADP [cytosol] + H+ [cytosol] + Phosphate [cytosol] + L Methionine S oxide [cytosol] | several | - | WP_058385878.1 and WP_058385879.1 and WP_058385880.1 | -
L methionine R oxide transport via ABC system | ATP [cytosol] + H2O [cytosol] + L methionine R oxide [extracellular space] → ADP [cytosol] + H+ [cytosol] + Phosphate [cytosol] + L methionine R oxide [cytosol] | several | - | WP_058385878.1 and WP_058385879.1 and WP_058385880.1 | -
Magnesium transport via ABC system | ATP [cytosol] + H2O [cytosol] + Magnesium [extracellular space] → ADP [cytosol] + H+ [cytosol] + Magnesium [cytosol] + Phosphate [cytosol] | several | 3.6.3.2 | WP_058385157.1 | -
Magnesium transport in/out via permease (no H+) | Magnesium [extracellular space] → Magnesium [cytosol] | several | - | WP_058383945.1 or WP_058386495.1 | -
Manganese transport via ABC system | ATP [cytosol] + H2O [cytosol] + Mn2+ [extracellular space] → ADP [cytosol] + H+ [cytosol] + Mn2+ [cytosol] + Phosphate [cytosol] | several | 3.6.3.35 | WP_058385825.1 or (WP_058385540.1 and WP_058385541.1) | -
Mannitol transport via PEP:Pyr PTS | Phosphoenolpyruvate [cytosol] + D-Mannitol [extracellular space] → D-Mannitol 1-phosphate [cytosol] + Pyruvate [cytosol] | several | - | - | -
Molybdate transport via ABC system | ATP [cytosol] + H2O [cytosol] + Molybdate [extracellular space] → ADP [cytosol] + H+ [cytosol] + Molybdate [cytosol] + Phosphate [cytosol] | several | 3.6.3.29 | WP_058384143.1 and WP_058384144.1 and WP_058384145.1 | -
Sodium proton antiporter (H:NA is 2) | Sodium [cytosol] + 2 H+ [extracellular space] → 2 H+ [cytosol] + Sodium [extracellular space] | several | - | WP_058386726.1 | -
Ammonia ireversible transport (periplasm) | H+ [periplasm] + Ammonium [periplasm] → H+ [cytosol] + Ammonium [cytosol] | several | - | WP_058386446.1 | -
Nitrate transport in via proton symport | Nitrate [cytosol] + H+ [extracellular space] → H+ [cytosol] + Nitrate [extracellular space] | several | - | - | -
O-antigen unit (O5) translocase | H+ [periplasm] + Undecaprenyl diphosphate galactose-rhamnose-mannose-abequose-acetyl [cytosol] → H+ [cytosol] + Undecaprenyl diphosphate galactose-rhamnose-mannose-abequose-acetyl [periplasm] | several | - | - | -
O-antigen unit (O5) translocase | Undecaprenyl diphosphate galactose-rhamnose-mannose-abequose-acetyl [periplasm] → Undecaprenyl diphosphate galactose-rhamnose-mannose-abequose-acetyl [extracellular space] | several | - | - | -
Pdima translocase | Phthiocerol dimycocerosate A (Mtb) [cytosol] → Phthiocerol dimycocerosate A (Mtb) [extracellular space] | several | - | - | -
Phosphate transport via ABC system | ATP [cytosol] + H2O [cytosol] + Phosphate [extracellular space] → ADP [cytosol] + H+ [cytosol] + 2 Phosphate [cytosol] | several | 3.6.3.27 | WP_058386590.1 or (WP_058385528.1 and WP_058385529.1 and WP_058385530.1 and WP_058385531.1) | -
Phosphate transport in/out via three Na+ symporter | 3 Sodium [extracellular space] + Phosphate [extracellular space] → 3 Sodium [cytosol] + Phosphate [cytosol] | several | - | WP_058385535.1 | -
L-proline transport via ABC system | ATP [cytosol] + H2O [cytosol] + L-Proline [extracellular space] → ADP [cytosol] + H+ [cytosol] + Phosphate [cytosol] + L-Proline [cytosol] | several | - | (WP_058386438.1 and WP_058386590.1) or (WP_058384215.1 and WP_058384216.1 and WP_058384217.1) | -
Raffinose transport in via proton symport | H+ [extracellular space] + Raffinose [extracellular space] → H+ [cytosol] + Raffinose [cytosol] | several | - | - | -
Riboflavin transport in via proton symport | H+ [extracellular space] + Riboflavin [extracellular space] → H+ [cytosol] + Riboflavin [cytosol] | several | - | WP_058385021.1 | -
Salicin transport via PEP:Pyr PTS | Phosphoenolpyruvate [cytosol] + Salicin [extracellular space] → Pyruvate [cytosol] + Salicin 6-phosphate [cytosol] | several | - | - | -
L serine reversible transport via proton symport | H+ [extracellular space] + L-Serine [extracellular space] ⇌ H+ [cytosol] + L-Serine [cytosol] | several | - | WP_058385154.1 | -
Sulfate transport in via proton symport | H+ [extracellular space] + Sulfate [extracellular space] → H+ [cytosol] + Sulfate [cytosol] | several | - | WP_058385258.1 or WP_058386416.1 | -
Spermidine transport via ABC system | ATP [cytosol] + H2O [cytosol] + Spermidine [extracellular space] → ADP [cytosol] + H+ [cytosol] + Phosphate [cytosol] + Spermidine [cytosol] | several | 3.6.3.31 | WP_058384807.1 and WP_058384808.1 and WP_058384809.1 and WP_058384810.1 | -
Sulfur diffusion | Sulfur [extracellular space] ⇌ Sulfur [cytosol] | several | - | none (spontaneous) | -
Sucrose transport via PEP:Pyr PTS | Phosphoenolpyruvate [cytosol] + Sucrose [extracellular space] → Pyruvate [cytosol] + Sucrose 6-phosphate [cytosol] | several | - | WP_058385092.1 and WP_058385356.1 and WP_058386322.1 | -
Tartrate/succinate antiporter | Succinate [cytosol] + L-tartrate [extracellular space] ⇌ L-tartrate [cytosol] + Succinate [extracellular space] | several | - | - | -
Thymidine transport in via proton symport | H+ [extracellular space] + Thymidine [extracellular space] → H+ [cytosol] + Thymidine [cytosol] | several | - | WP_058384162.1 | -
Thymine transport inout via proton symport | H+ [extracellular space] + Thymine [extracellular space] ⇌ H+ [cytosol] + Thymine [cytosol] | several | - | - | -
L threonine reversible transport via proton symport | H+ [extracellular space] + L-Threonine [extracellular space] ⇌ H+ [cytosol] + L-Threonine [cytosol] | several | - | WP_058384369.1 | -
L tryptophan reversible transport via proton symport | H+ [extracellular space] + L-Tryptophan [extracellular space] ⇌ H+ [cytosol] + L-Tryptophan [cytosol] | several | - | WP_058385947.1 | -
Uracil transport in via proton symport | H+ [extracellular space] + Uracil [extracellular space] → H+ [cytosol] + Uracil [cytosol] | several | - | WP_058384886.1 | -
Urate permease | H+ [extracellular space] + Urate [extracellular space] ⇌ H+ [cytosol] + Urate [cytosol] | several | - | WP_058386982.1 | -
L valine reversible transport via proton symport | H+ [extracellular space] + L-Valine [extracellular space] ⇌ H+ [cytosol] + L-Valine [cytosol] | several | - | WP_058384692.1 or WP_058386627.1 | -
Xanthine transport in via proton symport | H+ [extracellular space] + Xanthine [extracellular space] → H+ [cytosol] + Xanthine [cytosol] | several | - | WP_058386355.1 or WP_058386982.1 | -
D-ribose transport via ABC system | ATP [cytosol] + H2O [cytosol] + D-Ribose [extracellular space] → ADP [cytosol] + H+ [cytosol] + Phosphate [cytosol] + D-Ribose [cytosol] | several | 3.6.3.17 | WP_058384300.1 and WP_058384301.1 and WP_058384302.1 and WP_058384303.1 | -
D ribose transport out via ABC system | ATP [cytosol] + H2O [cytosol] + D-Ribose [cytosol] → ADP [cytosol] + H+ [cytosol] + Phosphate [cytosol] + D-Ribose [extracellular space] | several | - | WP_058384300.1 and WP_058384301.1 and WP_058384302.1 and WP_058384303.1 | -
Zinc transport out via antiport | Zinc [cytosol] + H+ [extracellular space] + Potassium [extracellular space] → H+ [cytosol] + Potassium [cytosol] + Zinc [extracellular space] | several | - | WP_058386616.1 | -
Zinc transport via ABC system | ATP [cytosol] + H2O [cytosol] + Zinc [extracellular space] → ADP [cytosol] + H+ [cytosol] + Phosphate [cytosol] + Zinc [cytosol] | several | 3.6.3.5 | WP_058385825.1 or (WP_058385540.1 and WP_058385541.1) | -

Genes: WP_058386271.1, WP_058386272.1, WP_082707576.1, WP_058383986.1, WP_058385154.1, WP_058386125.1, WP_058386016.1, WP_058386616.1, WP_058386438.1, WP_058386590.1, WP_058385266.1, WP_058386892.1, WP_058386710.1, WP_058386711.1, WP_058386712.1, WP_058384108.1, WP_058386391.1, WP_058384162.1, WP_058384494.1, WP_058384561.1, WP_058386018.1, WP_058384743.1, WP_058386638.1, WP_058386639.1, WP_058386640.1, WP_058386809.1, WP_058386162.1, WP_058386163.1, WP_058386164.1, WP_058385100.1, WP_058385101.1, WP_082707558.1, WP_058385360.1, WP_058385092.1, WP_058385356.1, WP_058383981.1, WP_058385794.1, WP_058383990.1, WP_058383932.1, WP_058384403.1, WP_058384404.1, WP_058386841.1, WP_058386507.1, WP_058386508.1, WP_058386643.1, WP_058386506.1, WP_058384297.1, WP_058386264.1, WP_058384215.1, WP_058384216.1, WP_058384217.1, WP_058385891.1, WP_058386503.1, WP_058386535.1, WP_058385352.1, WP_058386390.1, WP_058384692.1, WP_058386627.1, WP_058384118.1, WP_058384119.1, WP_058384120.1, WP_058384982.1, WP_058386222.1, WP_058386223.1, WP_058386224.1, WP_058386121.1, WP_058384341.1, WP_058384342.1, WP_058384343.1, WP_058385878.1, WP_058385879.1, WP_058385880.1, WP_058385157.1, WP_058383945.1, WP_058386495.1, WP_058385825.1, WP_058385540.1, WP_058385541.1, WP_058384143.1, WP_058384144.1, WP_058384145.1, WP_058386726.1, WP_058386446.1, WP_058385528.1, WP_058385529.1, WP_058385530.1, WP_058385531.1, WP_058385535.1, WP_058384300.1, WP_058384301.1, WP_058384302.1, WP_058384303.1, WP_058385021.1, WP_058385258.1, WP_058386416.1, WP_058384807.1, WP_058384808.1, WP_058384809.1, WP_058384810.1, WP_058386322.1, WP_058384369.1, WP_058385947.1, WP_058384886.1, WP_058386982.1, WP_058386355.1

Subsystem: Transport